Organism: Mus musculus (translated from human by orthology)

Regulation collected from pathway and interaction resources:
1. Signalling regulators without a cited paper, each activates [this gene product]: A0A0G2JGW6, Akt1, Bmpr1b, Bub1, Cdk5, Cdk7, Chek2, Csnk2a1, Dyrk3, Hipk4, Map3k14, Mapk14, Pdpk1, Plk1, Prkci, Srpk1, Stk38l, Styk1, Syk, Wee1 [Wang]
2. Binding partners, no direction known: Gabarapl2 [HPRD, HuRI, IntAct, SPIKE; PMID 16189514, 25416956, 31515488]; [this gene product] [HINT, Lit-BM-17; PMID 10918583, 11230181]; Mlxip [BioGRID, HINT, HPRD, Lit-BM-17; PMID 20027290, 11073985, 12446771, 33961781]; Mlxipl [HINT, HPRD, Lit-BM-17; PMID 11230181, 33961781, 14742444, 20382893]; Mnt [HINT, HPRD, Lit-BM-17, SPIKE; PMID 10918583, 11230181, 33961781]; Mxd1 [HINT, Lit-BM-17; PMID 10918583, 11230181]; Mxd4 [HINT, HPRD, Lit-BM-17; PMID 10593926, 11073985, 11230181]; Tle5 [HuRI, InnateDB, IntAct; PMID 25416956, 31515488]

Target: Mlx
Identifier: A2BFB0